A KEGG organism pathway
Organism: Flavobacterium humidisoli (Prokaryotes > Bacteria > Bacteroidota > Flavobacterium)
Genes are placed on KEGG's reference pathway by orthology. The organism may not use every step.

Reactions:
- (5S,6S)-6-Amino-5-hydroxycyclohexa-1,3-diene-1-carboxylate <=> (1R,6S)-6-Amino-5-oxocyclohex-2-ene-1-carboxylate (R09707, EC 5.3.3.17). Catalysed by trans-2,3-dihydro-3-hydroxyanthranilate isomerase: M0M44_12745.
- Chorismate => Anthranilate. Chorismate + L-Glutamine <=> Anthranilate + Pyruvate + L-Glutamate (R00986, EC 4.1.3.27). Catalysed by anthranilate synthase component I: M0M44_22895; anthranilate synthase component II: M0M44_22905.

This pathway is Phenazine biosynthesis - Flavobacterium humidisoli.
KEGG pathway fhu00405
Class: Metabolism > Biosynthesis of other secondary metabolites
